Coenzyme A biosynthesis in Sphingomonas paeninsulae

Class: Cofactor biosynthesis. Proteins placed by automatic annotation (unreviewed entries).

Sub-pathway: CoA from (R)-pantothenate
Step 1 of 5: pantothenate kinase (EC 2.7.1.33). Genes: coaX (D3Y57_06690, A0A494TEL1)
  (R)-pantothenate + ATP = (R)-4'-phosphopantothenate + ADP + H(+) [RHEA:16373]
Step 3 of 5: phosphopantothenoylcysteine decarboxylase (EC 4.1.1.36); phosphopantothenate--cysteine ligase (CTP) (EC 6.3.2.5). Genes: coaBC (D3Y57_08295, A0A494TE79)
  N-[(R)-4-phosphopantothenoyl]-L-cysteine + H(+) = (R)-4'-phosphopantetheine + CO2 [RHEA:16793]
  (R)-4'-phosphopantothenate + L-cysteine + CTP = N-[(R)-4-phosphopantothenoyl]-L-cysteine + CMP + diphosphate + H(+) [RHEA:19397]
Step 4 of 5: pantetheine-phosphate adenylyltransferase (EC 2.7.7.3). Genes: coaD (D3Y57_07915, A0A494TFX9)
  (R)-4'-phosphopantetheine + ATP + H(+) = 3'-dephospho-CoA + diphosphate [RHEA:19801]
Step 5 of 5: dephospho-CoA kinase (EC 2.7.1.24). Genes: coaE (D3Y57_12360, A0A494TNC7)
  3'-dephospho-CoA + ATP = ADP + CoA + H(+) [RHEA:18245]
